# Chromatin organisation > histone chaperone activities > CAF1 histone chaperone complex > component CAF1a/FAS1

Organism: Sorghum bicolor
Source: MapMan bin assignment (PLAZA 5.0)

Genes assigned to this bin (2):
- LOC8078671 (chromatin assembly factor 1 subunit FSM)
- LOC8057271 (chromatin assembly factor 1 subunit FSM)

Identifier: 12.2.1.1
Parent bin: Chromatin organisation > histone chaperone activities > CAF1 histone chaperone complex
